Pathway: Vancomycin resistance - Kribbella sp. CA-293567
KEGG pathway kri01502
Organism: Kribbella sp. CA-293567 (Prokaryotes > Bacteria > Actinomycetota > Kribbella)
Genes are placed on KEGG's reference pathway by orthology. The organism may not use every step.
Only part of this genome's gene assignments is listed here.
Class: Human Diseases > Drug resistance: antimicrobial

Vancomycin (VCM) is a glycopeptide antibiotic agent that inhibits the synthesis of peptidolgycan in the production of bacterial cell walls. It is active in most Gram-positive bacteria and acts by binding to the D-Ala-D-Ala C-terminus of pentapeptide, thus blocking the addition of subunits to the peptidoglycan backbone. The resistance to VCM was first described among enterococci in the late 1980s in Europe. Subsequently, vancomycin-resistant enteococci (VRE) have been observed in many countries. The genes encoding resistance are carried on plasmids that can tranfer themselves from cell to cell and on tranponsons that can jump from plamids to the chromosome. Up to now, at least six resistance operon types are characterized, namely VanA, VanB, VanC, VanD, VanE and VanG. The VanA and VanB operons are detected on plasmids or in the chromosome, whereas the rest are found in the chromosome. In addition, Streptomyces, which is non-pathogenic, non-glycopeptide-producing actinomycete, also shows high-level resistance to VCM. In Streptomyces, novel genes (vanK and vanJ) are characterized with no counterparts found in the resistance clusters of pathogenic bacteria. The expression of vancomycin resistance pathway is induced by the VanS-VanR two component system, and D-Ala-D-Lac or D-Ala-D-Ser dipsipeptides are formed in place of D-Ala-D-Ala dipeptide. Thus, VCM cannot bind to pentadepsipeptide[D-Lac] or pentadepsipeptide[D-Ser]. The D-Ala-D-Lac variation shows high levels of resistance to VCM, especially in VanA type, wheras the D-Ala-D-Ser variation shows low levels of resistance. The modified pepidoglycan can interact with cross-linking enzymes (PBPs), thus cell wall is successfully formed.

[Genes]
mraY (OX958_21665): phospho-N-acetylmuramoyl-pentapeptide-transferase [K01000; EC 2.7.8.13]
mraY (OX958_35270): phospho-N-acetylmuramoyl-pentapeptide-transferase [K01000; EC 2.7.8.13]
alr (OX958_06585): alanine racemase [K01775; EC 5.1.1.1]
alr (OX958_32955): alanine racemase [K01775; EC 5.1.1.1]
OX958_21670: UDP-N-acetylmuramoyl-tripeptide--D-alanyl-D-alanine ligase [K01929; EC 6.3.2.10]
murG (OX958_21650): UDP-N-acetylglucosamine--N-acetylmuramyl-(pentapeptide) pyrophosphoryl-undecaprenol N-acetylglucosamine transferase [K02563; EC 2.4.1.227]
